Photosynthesis > photophosphorylation > photosystem II > assembly > thioredoxin (TRX-M)
Hordeum vulgare, MapMan bin assignment (PLAZA 5.0)

Identifier: 1.1.1.3.22
Parent bin: Photosynthesis > photophosphorylation > photosystem II > assembly

Genes assigned to this bin (4):
Horvu_MOREX_2H01G450600, Horvu_MOREX_5H01G189800, Horvu_MOREX_2H01G555800, Horvu_MOREX_7H01G725400
